Organism: Paenirhodobacter huangdaonensis. Proteins placed by automatic annotation (unreviewed entries).

Sub-pathway: 2-hydroxy-3-oxobutyl phosphate from D-ribulose 5-phosphate
Step 1 of 1: 3,4-dihydroxy-2-butanone-4-phosphate synthase (EC 4.1.99.12). Genes: ribB (EOW66_13800, A0A443LNG8)
  D-ribulose 5-phosphate = (2S)-2-hydroxy-3-oxobutyl phosphate + formate + H(+) [RHEA:18457]

Sub-pathway: 5-amino-6-(D-ribitylamino)uracil from GTP
Step 1 of 4: GTP cyclohydrolase II (EC 3.5.4.25). Genes: ribA (EOW66_08980, A0A3S3PG98)
  GTP + 4 H2O = 2,5-diamino-6-hydroxy-4-(5-phosphoribosylamino)-pyrimidine + formate + 2 phosphate + 3 H(+) [RHEA:23704]
Step 2 of 4: diaminohydroxyphosphoribosylaminopyrimidine deaminase (EC 3.5.4.26); 5-amino-6-(5-phosphoribosylamino)uracil reductase (EC 1.1.1.193). Genes: ribD (EOW66_13775, A0A443LNG1)
  2,5-diamino-6-hydroxy-4-(5-phosphoribosylamino)-pyrimidine + H2O + H(+) = 5-amino-6-(5-phospho-D-ribosylamino)uracil + NH4(+) [RHEA:21868]
  5-amino-6-(5-phospho-D-ribitylamino)uracil + NADP(+) = 5-amino-6-(5-phospho-D-ribosylamino)uracil + NADPH + H(+) [RHEA:17845]

Sub-pathway: riboflavin from 2-hydroxy-3-oxobutyl phosphate and 5-amino-6-(D-ribitylamino)uracil
Step 1 of 2: 6,7-dimethyl-8-ribityllumazine synthase (EC 2.5.1.78). Genes: ribH (EOW66_13805, A0A3S3LY30)
  (2S)-2-hydroxy-3-oxobutyl phosphate + 5-amino-6-(D-ribitylamino)uracil = 6,7-dimethyl-8-(1-D-ribityl)lumazine + phosphate + 2 H2O + H(+) [RHEA:26152]

Pathway: riboflavin biosynthesis (cofactor biosynthesis) in Paenirhodobacter huangdaonensis.
